Fatty acid biosynthesis in Anaerotruncus sp. AT3 (metagenomic species pangenome msp_0297)
Subsystem of Gut microbiome atlas model msp_0297, a genome-scale metabolic model of Anaerotruncus sp. AT3 (metagenomic species pangenome msp_0297). It holds 23 reactions.
The model file names no subsystems; reactions are grouped by the subsystem or pathway that their identifiers have in BiGG, VMH, KEGG or MetaCyc, so a group may be only a fragment of its pathway.

1. (3R)-3-Hydroxybutanoyl-[acyl-carrier-protein] hydro-lyase, EC 4.2.1.58
   (R)-3-Hydroxybutanoyl-[acyl-carrier protein] <=> H2O + But-2-enoyl-[acyl-carrier protein]  (cytosol)

2. (3R)-3-Hydroxypalmitoyl-[acyl-carrier-protein]:NADP+ oxidoreductase, EC 1.1.1.100, 2.3.1.85, 2.3.1.86
   NADPH + H+ + 3-oxohexadecanoyl-acp => NADP + R-3-hydroxypalmitoyl-acyl-carrierprotein-  (cytosol)

3. (3R)-3-Hydroxypalmitoyl-[acyl-carrier-protein] hydro-lyase, EC 2.3.1.85, 2.3.1.86, 4.2.1.61
   R-3-hydroxypalmitoyl-acyl-carrierprotein- <=> H2O + (2E)-Hexadecenoyl-[acp]  (cytosol)

4. (3R)-3-Hydroxyhexanoyl-[acyl-carrier-protein]:NADP+ oxidoreductase, EC 1.1.1.100, 2.3.1.85, 2.3.1.86
   NADPH + H+ + 3-Oxohexanoyl-[acp] => NADP + D-3-Hydroxyhexanoyl-[acp]  (cytosol)

5. (3R)-3-Hydroxybutanoyl-[acyl-carrier-protein] hydro-lyase, EC 2.3.1.85, 2.3.1.86, 4.2.1.58
   D-3-Hydroxyhexanoyl-[acp] <=> H2O + (2E)-Hexenoyl-[acp]  (cytosol)

6. (3R)-3-Hydroxydecanoyl-[acyl-carrier-protein]:NADP+ oxidoreductase, EC 1.1.1.100, 2.3.1.85, 2.3.1.86
   NADPH + H+ + 3-oxodecanoyl-acp => NADP + (R)-3-Hydroxydecanoyl-[acyl-carrier protein]  (cytosol)

7. (3R)-3-Hydroxybutanoyl-[acyl-carrier-protein] hydro-lyase, EC 2.3.1.85, 2.3.1.86, 4.2.1.58, 4.2.1.60, 4.2.1.61
   (R)-3-Hydroxydecanoyl-[acyl-carrier protein] <=> H2O + (2E)-Decenoyl-[acp]  (cytosol)

8. (3R)-3-Hydroxybutanoyl-[acyl-carrier protein]:NADP+ oxidoreductase, EC 1.1.1.100, 2.3.1.85, 2.3.1.86
   NADP + (R)-3-Hydroxybutanoyl-[acyl-carrier protein] <=> NADPH + H+ + Acetoacetyl-ACP  (cytosol)

9. (3R)-3-Hydroxydodecanoyl-[acyl-carrier-protein]:NADP+ oxidoreductase, EC 1.1.1.100, 2.3.1.85, 2.3.1.86
   NADPH + H+ + 3-oxododecanoyl-acp => NADP + D-3-Hydroxydodecanoyl-[acp]  (cytosol)

10. (3R)-3-Hydroxybutanoyl-[acyl-carrier-protein] hydro-lyase, EC 2.3.1.85, 2.3.1.86, 4.2.1.58, 4.2.1.60, 4.2.1.61
   D-3-Hydroxydodecanoyl-[acp] <=> H2O + (2E)-Dodecenoyl-[acp]  (cytosol)

11. (3R)-3-Hydroxyoctanoyl-[acyl-carrier-protein]:NADP+ oxidoreductase, EC 1.1.1.100, 2.3.1.85, 2.3.1.86
   NADPH + H+ + 3-oxooctanoyl-acp => NADP + (R)-3-Hydroxyoctanoyl-[acyl-carrier protein]  (cytosol)

12. (3R)-3-Hydroxybutanoyl-[acyl-carrier-protein] hydro-lyase, EC 2.3.1.85, 2.3.1.86, 4.2.1.58, 4.2.1.59, 4.2.1.61
   (R)-3-Hydroxyoctanoyl-[acyl-carrier protein] <=> H2O + (2E)-Octenoyl-[acp]  (cytosol)

13. (3R)-3-Hydroxytetradecanoyl-[acyl-carrier-protein]:NADP+, EC 1.1.1.100, 2.3.1.85, 2.3.1.86
   NADPH + H+ + 3-oxotetradecanoyl-acp => NADP + HMA  (cytosol)

14. (3R)-3-Hydroxypalmitoyl-[acyl-carrier-protein] hydro-lyase, EC 2.3.1.85, 2.3.1.86, 4.2.1.61
   HMA <=> H2O + (2E)-Tetradecenoyl-[acp]  (cytosol)

15. Oleoyl-[acyl-carrier-protein] hydrolase, EC 2.3.1.85, 3.1.2.14
   H2O + hexadecanoyl-acp => H+ + Palmitate + ACP  (cytosol)

16. malonyl-ACP:[acyl-carrier-protein] transferase, EC 2.3.1.0, 2.3.1.39, 2.3.1.85, 2.3.1.86
   Malonyl-CoA + ACP <=> CoA + Malonyl-acyl-carrierprotein-  (cytosol)

17. Dodecanoyl-[acyl-carrier-protein] hydrolase, EC 3.1.2.21, 3.1.2.14
   H2O + Dodecanoyl-ACP => H+ + ddca + ACP  (cytosol)

18. 3oxoacyl-acp reductase (c18:0), EC 1.1.1.100
   NADPH + H+ + 3-Oxostearoyl-[acp] => NADP + 3-Hydroxystearoyl-[acp]  (cytosol)

19. 3hydroxyacyl-acp dehydratase (c18:0), EC 4.2.1.-
   H2O + (2E)-Octadecenoyl-[acp] => 3-Hydroxystearoyl-[acp]  (cytosol)

20. fatty-acyl-ACP hydrolase, EC 3.1.2.14, 3.1.2.-
   H2O + Decanoyl-ACP => H+ + Decanoate + ACP  (cytosol)

21. fatty-acyl-ACP hydrolase, EC 3.1.2.14
   H2O + Myristoyl-ACP => H+ + Myristic acid + ACP  (cytosol)

22. fatty-acyl-ACP hydrolase, EC 3.1.2.14, 3.1.2.-
   H2O + Octanoyl-ACP => H+ + octanoate + ACP  (cytosol)

23. fatty-acyl-ACP hydrolase, EC 3.1.2.14
   H2O + Octadecanoyl-ACP => H+ + ocdca + ACP  (cytosol)